Organism: Solilutibacter silvestris. Proteins placed by automatic annotation (unreviewed entries).

Sub-pathway: UDP-alpha-D-glucuronate from UDP-alpha-D-glucose
Step 1 of 1: UDP-glucose 6-dehydrogenase (EC 1.1.1.22). Genes: Lysil_2076 (A0A2K1PYP1)
  UDP-alpha-D-glucose + 2 NAD(+) + H2O = UDP-alpha-D-glucuronate + 2 NADH + 3 H(+) [RHEA:23596]

Pathway: UDP-alpha-D-glucuronate biosynthesis (nucleotide-sugar biosynthesis) in Solilutibacter silvestris.
